Glutamate metabolism in Coprococcus eutactus ERR1022301
Subsystem of AGORA2 Coprococcus eutactus ERR1022301, a genome-scale metabolic model of Coprococcus eutactus ERR1022301, version 2.01. It holds 5 reactions and 8 genes.

- D-Glutamate <=> L-glutamate in the cytosol. glutamate racemase (EC 5.1.1.3), encoded by ERR1022301.contigs.RAST.CDS.188.
- ATP + L-glutamate + Ammonium => ADP + L-glutamine + H+ + phosphate in the cytosol. Glutamine Synthetase (EC 6.3.1.2), encoded by ERR1022301.contigs.RAST.CDS.2550 or ERR1022301.contigs.RAST.CDS.2411.
- L-glutamine + H2O => L-glutamate + Ammonium in the cytosol. glutaminase (EC 1.4.1.13, 1.4.7.1, 3.5.1.2, 3.5.1.38, 4.3.3.6, 6.3.4.2, 6.3.5.2, 6.3.5.4, 6.3.5.5), encoded by ERR1022301.contigs.RAST.CDS.1097.
- L-glutamate + H2O + NADP+ <=> 2-Oxoglutarate + H+ + NADPH + Ammonium in the cytosol. glutamate dehydrogenase (NADP) (EC 1.4.1.4), encoded by ERR1022301.contigs.RAST.CDS.1606.
- 2 L-glutamate + NADP+ <=> 2-Oxoglutarate + L-glutamine + H+ + NADPH in the cytosol. L-Glutamate:NADP+ oxidoreductase (transaminating) (EC 1.4.1.13), encoded by (ERR1022301.contigs.RAST.CDS.1610 or ERR1022301.contigs.RAST.CDS.2308) and ERR1022301.contigs.RAST.CDS.2307.